Organism: Sphingomonas jinjuensis. Proteins placed by automatic annotation (unreviewed entries).

Sub-pathway: menaquinol from 1,4-dihydroxy-2-naphthoate
Step 2 of 2: demethylmenaquinone methyltransferase (EC 2.1.1.163); 2-methoxy-6-polyprenyl-1,4-benzoquinol methylase (EC 2.1.1.201). Genes: ubiE (GGQ80_003038, A0A840FE75)
  a 2-demethylmenaquinol + S-adenosyl-L-methionine = a menaquinol + S-adenosyl-L-homocysteine + H(+) [RHEA:42640]
  a 2-methoxy-6-(all-trans-polyprenyl)benzene-1,4-diol + S-adenosyl-L-methionine = a 5-methoxy-2-methyl-3-(all-trans-polyprenyl)benzene-1,4-diol + S-adenosyl-L-homocysteine + H(+) [RHEA:28286]

Pathway: menaquinone biosynthesis (quinol/quinone metabolism) in Sphingomonas jinjuensis.
